Poly-(R)-3-hydroxybutanoate biosynthesis in Haloplanus salinarum

Class: Biopolymer metabolism. Proteins placed by automatic annotation (unreviewed entries).

Other members. Genes: phaC (EI982_06425, A0A6B9F2J5), EI982_06420 (A0A6B9F7V6)
